Acarbose and validamycin biosynthesis - Shewanella loihica
KEGG pathway slo00525
Organism: Shewanella loihica (Prokaryotes > Bacteria > other Gammaproteobacteria > Shewanella)
Genes are placed on KEGG's reference pathway by orthology. The organism may not use every step.
Class: Metabolism > Biosynthesis of other secondary metabolites

## Reactions
D-Glucose 1-phosphate => dTDP-glucose. dTTP + D-Glucose 1-phosphate <=> Diphosphate + dTDP-glucose (R02328, EC 2.7.7.24). Catalysed by glucose-1-phosphate thymidylyltransferase: Shew_1402.
dTDP-glucose => dTDP-4-oxo-6-deoxy-D-glucose. dTDP-glucose <=> dTDP-4-oxo-6-deoxy-D-glucose + H2O (R06513, EC 4.2.1.46). Catalysed by dTDP-glucose 4,6-dehydratase: Shew_1401, Shew_3704.
